Taurine and hypotaurine metabolism - Setaria italica (foxtail millet)
KEGG pathway sita00430
Organism: Setaria italica (foxtail millet) (Eukaryotes > Plants > Monocots > Grass family)
Derived from the reference map by orthology, which does not show that the pathway is active here.
Class: Metabolism > Metabolism of other amino acids

[Reactions]
L-Cysteate => Taurine. L-Cysteate <=> Taurine + CO2 (R01682, EC 4.1.1.15). Catalysed by glutamate decarboxylase: 101755874, 101772493, 101777099, 101773899, 101761228.
Taurine => 5-L-Glutamyl-taurine. (5-L-Glutamyl)-peptide + Taurine <=> Peptide + 5-L-Glutamyl-taurine (R01687, EC 2.3.2.2). Catalysed by gamma-glutamyltranspeptidase / glutathione hydrolase / leukotriene-C4 hydrolase: 101785132, 101768460.
3-Sulfino-L-alanine => Hypotaurine. 3-Sulfino-L-alanine <=> Hypotaurine + CO2 (R02466, EC 4.1.1.15). Catalysed by glutamate decarboxylase: 101755874, 101772493, 101777099, 101773899, 101761228.
Hypotaurine => Taurine. Hypotaurine + NADPH + H+ + Oxygen <=> Taurine + NADP+ + H2O (R12959, EC 1.8.1.-). Catalysed by dimethylaniline monooxygenase (N-oxide forming) / hypotaurine monooxygenase: 101775611, 101776016, 101752640, 101776529, 101776942, 101770851, 101767738, 101759591.
